Organism: Streptococcus symci. Proteins placed by automatic annotation (unreviewed entries).

Sub-pathway: glycine from L-serine
Step 1 of 1: glycine hydroxymethyltransferase (EC 2.1.2.1). Genes: glyA (FJN11_04820, A0A501P944)
  (6R)-5,10-methylene-5,6,7,8-tetrahydrofolate + glycine + H2O = (6S)-5,6,7,8-tetrahydrofolate + L-serine [RHEA:15481]

Pathway: glycine biosynthesis (amino-acid biosynthesis) in Streptococcus symci.
